Urea cycle in Orrella dioscoreae

Class: Nitrogen metabolism. Proteins placed by automatic annotation (unreviewed entries).

Sub-pathway: L-ornithine and urea from L-arginine
Step 1 of 1: arginase (EC 3.5.3.1). Genes: ODI_R4082 (A0A1C3JZ23)
  L-arginine + H2O = urea + L-ornithine [RHEA:20569]
